Glycine, serine and threonine metabolism in Mixta mediterraneensis
Subsystem of 2758443.3 (emmamglass/ProbioticsAndWomensHealth), a genome-scale metabolic model of Mixta mediterraneensis. It holds 34 reactions and 46 genes.
The model file names no subsystems; reactions are grouped by the subsystem or pathway that their identifiers have in BiGG, VMH, KEGG or MetaCyc, so a group may be only a fragment of its pathway.
The model names genes by KEGG entries, such as sno:Snov_3030. These are probably homologs, not this organism's own genes.

1. Betaine-Aldehyde Dehydrogenase (rxn27728_c), EC 1.2.1.8
   Betaine aldehyde + H2O + NAD <-> BET + NADH + 2 H+  (cytosol)
   Genes: sno:Snov_3030 or pagc:BEE12_17990

2. P-Cumic Alcohol:Nadp+ Oxidoreductase (rxn33145_c), EC 1.2.1.8
   H2O + NADP + Betaine aldehyde <-> NADPH + 2 H+ + BET  (cytosol)
   Genes: sno:Snov_3030 or pagc:BEE12_17990

3. D-Glycerate Dehydrogenase (rxn38885_c), EC 1.1.1.79, 1.1.1.81
   Glycerate + NADP <-> Hydroxypyruvate + NADPH + H+  (cytosol)
   Genes: pagg:AL522_04610 or panp:PSNIH2_11570 or pva:Pvag_1013

4. D-Glycerate Dehydrogenase (rxn27943_c), EC 1.1.1.26, 1.1.1.29, 1.1.1.81
   NAD + Glycerate <-> NADH + H+ + Hydroxypyruvate  (cytosol)
   Genes: pagg:AL522_04610 or panp:PSNIH2_11570 or mbd:MEBOL_004466 or pam:PANA_4154 or pva:Pvag_1013

5. Serine--Glyoxylate Aminotransferase (rxn33134_c), EC 2.6.1.45
   Glyoxalate + L-Serine <-> Glycine + Hydroxypyruvate  (cytosol)
   Genes: tfr:BR63_07000

6. Glycine-Cleavage Complex (Lipoylprotein), Mitochondrial (rxn30384_c), EC 1.4.4.2
   Lipoylprotein + Glycine + H+ <-> CO2 + S-Aminomethyldihydrolipoylprotein  (cytosol)
   Genes: pagc:BEE12_03215

7. S-Aminomethyldihydrolipoylprotein:(6S)-Tetrahydrofolate Aminomethyltransferase (Ammonia-Forming) (rxn06600_c), EC 2.1.2.10
   Tetrahydrofolate + S-Aminomethyldihydrolipoylprotein <-> NH3 + 5-10-Methylenetetrahydrofolate + Dihydrolipolprotein  (cytosol)
   Genes: age:AA314_08926 or pao:Pat9b_3185 or marn:LN42_00950

8. 5,10-Methylenetetrahydrofolate:glycine hydroxymethyltransferase (rxn38130_c), EC 2.1.2.1
   L-Serine + Tetrahydrofolate <-> H2O + Glycine + 5-10-Methylenetetrahydrofolate  (cytosol)
   Genes: aji:C0Z10_10315 or kln:LH22_07805

9. Rxn0-5234.M.Chlamyexp.L-Allo-Threonine (rxn38981_c), EC 4.1.2.48, 4.1.2.49, 4.1.2.5
   L-Allothreonine <-> Glycine + Acetaldehyde  (cytosol)
   Genes: pva:Pvag_0711

10. Threonine Aldolase (rxn35214_c), EC 4.1.2.5
   L-Threonine <-> Glycine + Acetaldehyde  (cytosol)
   Genes: pva:Pvag_0711

11. Acetyl-Coa:Glycine C-Acetyltransferase (rxn35211_c), EC 2.3.1.29
   Acetyl-CoA + Glycine <-> CoA + L-2-Amino-acetoacetate  (cytosol)
   Genes: pagc:BEE12_06360

12. L-Threonine:NAD+ oxidoreductase (rxn33043_c), EC 1.1.1.103
   NAD + L-Threonine <-> L-2-Amino-acetoacetate + NADH + H+  (cytosol)
   Genes: pva:Pvag_3179

13. Glycine Transaminase (rxn35212_c), EC 2.6.1.4, 2.6.1.44
   L-Glutamate + Glyoxalate <-> 2-Oxoglutarate + Glycine  (cytosol)
   Genes: tfr:BR63_07000

14. L-2,4-diaminobutyrate:2-oxoglutarate 4-aminotransferase (rxn04786_c), EC 2.6.1.-, 2.6.1.76
   L-Glutamate + L-Aspartate4-semialdehyde <-> 2-Oxoglutarate + L-2,4-Diaminobutyrate  (cytosol)
   Genes: pcc:PCC21_021200

15. 3Php Transaminase (rxn20630_c), EC 2.6.1.52
   phosphoserine + 2-Oxoglutarate <-> L-Glutamate + 3-Phosphonooxypyruvate  (cytosol)
   Genes: pao:Pat9b_1326

16. Phosphoglycerate Dehydrogenase (rxn31801_c), EC 1.1.1.95
   NAD + 3-Phosphoglycerate <-> 3-Phosphonooxypyruvate + NADH + H+  (cytosol)
   Genes: pstw:DSJ_04745

17. L-2,4-diaminobutanoate carboxy-lyase (rxn07465_c), EC 4.1.1.86
   L-2,4-Diaminobutyrate + H+ -> 1,3-Propanediamine + CO2  (cytosol)
   Genes: ebi:EbC_24990 or spe:Spro_2418

18. N2-acetyl-L-2,4-diaminobutanoate amidohydrolase (rxn16642_c), EC 3.5.1.-, 3.5.1.125
   (2S)-2-acetamido-4-aminobutanoate + H2O <-> Acetate + L-2,4-Diaminobutyrate  (cytosol)
   Genes: daa:AKL17_0185

19. dihydrolipoylprotein:NAD+ oxidoreductase (rxn30386_c), EC 1.8.1.4
   NAD + Dihydrolipolprotein <-> NADH + H+ + Lipoylprotein  (cytosol)
   Genes: pam:PANA_0745

20. Serine--Pyruvate Aminotransferase (rxn33642_c), EC 2.6.1.51
   Pyruvate + L-Serine <-> L-Alanine + Hydroxypyruvate  (cytosol)
   Genes: tfr:BR63_07000

21. R09800 (rxn16641_c), EC 3.5.4.44
   Ectoine + H2O <-> (2S)-2-acetamido-4-aminobutanoate  (cytosol)
   Genes: bco:Bcell_3360 or grc:GI584_02830

22. Aspartate Kinase (rxn27724_c), EC 2.7.2.4
   L-Aspartate + ATP <-> 4-Phospho-L-aspartate + ADP  (cytosol)
   Genes: pagg:AL522_05620 or pagc:BEE12_06160 or pans:FCN45_03120

23. Aspartate-Semialdehyde Dehydrogenase (rxn33374_c), EC 1.2.1.11
   NADPH + H+ + 4-Phospho-L-aspartate <-> NADP + Phosphate + L-Aspartate4-semialdehyde  (cytosol)
   Genes: paj:PAJ_2926 or vpa:VP2192 or kci:CKCE_0405

24. Homoserine Dehydrogenase (rxn27933_c), EC 1.1.1.3
   L-Homoserine + NAD <-> L-Aspartate4-semialdehyde + NADH + H+  (cytosol)
   Genes: pagc:BEE12_06160 or pans:FCN45_03120

25. Homoserine Dehydrogenase (rxn27932_c), EC 1.1.1.3
   NADP + L-Homoserine <-> NADPH + H+ + L-Aspartate4-semialdehyde  (cytosol)
   Genes: pagc:BEE12_06160 or pans:FCN45_03120

26. ATP:L-homoserine O-phosphotransferase (rxn38153_c), EC 2.7.1.39
   ATP + L-Homoserine -> ADP + H+ + O-Phospho-L-homoserine  (cytosol)
   Genes: pam:PANA_0656

27. O-Phospho-L-homoserine phospho-lyase (adding water) (rxn31088_c), EC 4.2.3.1, 4.2.99.2
   O-Phospho-L-homoserine + H2O -> L-Threonine + Phosphate  (cytosol)
   Genes: chyo:CHH_0674 or pao:Pat9b_0610

28. L-serine dehydratase (rxn30143_c), EC 4.3.1.19
   L-Threonine -> NH3 + 2-Oxobutyrate  (cytosol)
   Genes: mau:Micau_0979 or pam:PANA_3825

29. Creatine amidinohydrolase (rxn01142_c), EC 3.5.3.3
   Creatine + H2O -> Urea + Sarcosine  (cytosol)
   Genes: djj:COP05_06865

30. SARCOX-RXN (rxn31075_c), EC 1.5.3.1
   O2 + Sarcosine + H2O -> H2O2 + Formaldehyde + Glycine  (cytosol)
   Genes: lpav:PLANPX_2201 or bme:BMEII0582

31. L-O-Phosphoserine phosphohydrolase (rxn30983_c), EC 3.1.3.3
   H2O + phosphoserine -> Phosphate + L-Serine  (cytosol)
   Genes: pagc:BEE12_09920

32. Tryptophan Synthase (rxn33994_c), EC 4.2.1.20
   L-Serine + Indoleglycerol phosphate <-> H2O + L-Tryptophan + Glyceraldehyde3-phosphate  (cytosol)
   Genes: pey:EE896_08865 or pagc:BEE12_17480

33. L-Serine Ammonia-Lyase (rxn32961_c), EC 4.2.1.13, 4.3.1.17, 4.3.1.19
   L-Serine -> NH3 + Pyruvate  (cytosol)
   Genes: mau:Micau_0979 or pva:Pvag_1587 or pam:PANA_3825 or rpne:NCTC8284_01189

34. Cdp-Diacylglycerol:L-Serine 3-Phosphatidyltransferase (rxn06044_c), EC 2.7.8.8
   L-Serine + CDP-diacylglycerol <-> CMP + H+ + ps_BS  (cytosol)
   Genes: paj:PAJ_2281